Organism: Chauna torquata. Proteins placed by automatic annotation (unreviewed entries).

Sub-pathway: IMP from hypoxanthine
Step 1 of 1: hypoxanthine phosphoribosyltransferase (EC 2.4.2.8). Genes: Prtfdc1 (CHATOR_R06754, A0A7L0JNZ9)
  IMP + diphosphate = hypoxanthine + 5-phospho-alpha-D-ribose 1-diphosphate [RHEA:17973]
Step 1 of 1: hypoxanthine phosphoribosyltransferase (EC 2.4.2.8). Genes: Hprt1 (CHATOR_R09336, A0A7L0K3I1)
  GMP + diphosphate = guanine + 5-phospho-alpha-D-ribose 1-diphosphate [RHEA:25424]
  IMP + diphosphate = hypoxanthine + 5-phospho-alpha-D-ribose 1-diphosphate [RHEA:17973]

Not placed at a step:
Other members. Genes: Ampd2_0 (CHATOR_R05058, A0A7L0JJG3), Ampd3 (CHATOR_R10806, A0A7L0JXR0), Ampd1 (CHATOR_R01506, A0A7L0K0R1)

Pathway: IMP biosynthesis via salvage pathway (purine metabolism) in Chauna torquata.
